Organism: Zea mays
Source: MapMan bin assignment (PLAZA 5.0)

Genes assigned to this bin (23):
LOC100272309, LOC100857003, LOC103651370, LOC100282569, LOC100283253, LOC100272559, LOC100193596, LOC100281972, LOC100194405, LOC115565779, LOC101202705, LOC100193523, LOC100192052, LOC100280549, LOC100284401, LOC100193789, LOC100283953, LOC100194137, LOC100284762, LOC103634565, LOC100384009, LOC100280476, LOC100283749

MapMan bin: Protein homeostasis > ubiquitin-proteasome system > ubiquitin-fold protein conjugation > ubiquitin conjugation (ubiquitylation) > ubiquitin-conjugating E2 protein (UBC)
Identifier: 19.2.2.1.3
Parent bin: Protein homeostasis > ubiquitin-proteasome system > ubiquitin-fold protein conjugation > ubiquitin conjugation (ubiquitylation)
